One subsystem of 1076744.3 (emmamglass/ProbioticsAndWomensHealth), a genome-scale metabolic model of Allofranklinella schreckenbergeri: 43 reactions and 47 genes.
The model file names no subsystems; reactions are grouped by the subsystem or pathway that their identifiers have in BiGG, VMH, KEGG or MetaCyc, so a group may be only a fragment of its pathway.
Gene identifiers with a prefix, such as dhk:BO996_27410, appear to be sequence matches in KEGG and can belong to other species.

1. S-Adenosyl-L-Methionine:1-Precorrin-6Y C5,15-Methyltransferase (C-12-Decarboxylating), EC 2.1.1.132
   Precorrin 6B + 2 S-Adenosyl-L-methionine <-> Precorrin 8 + CO2 + 2 S-Adenosyl-homocysteine + 2 H+  (cytosol)
   Genes: dhk:BO996_27410

2. Precorrin 5 <=> Precorrin 6X, EC 2.1.1.152
   H2O + S-Adenosyl-L-methionine + Precorrin 5 <-> S-Adenosyl-homocysteine + Acetate + Precorrin 6A + 2 H+  (cytosol)
   Genes: dac:Daci_5843

3. S-adenosyl-L-methionine:precorrin-4 C11 methyltransferase, EC 2.1.1.133
   Precorrin 4 + S-Adenosyl-L-methionine <-> Precorrin 5 + S-Adenosyl-homocysteine + H+  (cytosol)
   Genes: drg:H9K76_03125

4. Precorrin-4 C11-Methyltransferase, EC 2.1.1.133
   Cobalt-precorrin 4 + S-Adenosyl-L-methionine <-> Cobalt-precorrin 5 + S-Adenosyl-homocysteine  (cytosol)
   Genes: drg:H9K76_03125

5. S-Adenosyl-L-Methionine:Cobalt-Precorrin-5B (C1)-Methyltransferase, EC 2.1.1.195
   Cobalt-precorrin 5B + S-Adenosyl-L-methionine <-> Cobalt-precorrin 6 + S-Adenosyl-homocysteine + H+  (cytosol)
   Genes: fpr:FP2_02770 or pth:PTH_0951 or fpa:FPR_29210

6. S-Adenosyl-L-methionine:precorrin-3B C17-methyltransferase, EC 2.1.1.131
   Precorrin 3B + S-Adenosyl-L-methionine <-> Precorrin 4 + S-Adenosyl-homocysteine + 2 H+  (cytosol)
   Genes: dts:BI380_25850

7. precorrin-3B C17-methyltransferase, EC 2.1.1.131
   Cobalt-precorrin 3 + S-Adenosyl-L-methionine <-> Cobalt-precorrin 4 + S-Adenosyl-homocysteine + H+  (cytosol)
   Genes: dts:BI380_25850

8. Uroporphyrinogen Methyltransferase, EC 2.1.1.107
   UroporphyrinogenIII + 2 S-Adenosyl-L-methionine <-> Precorrin 2 + 2 S-Adenosyl-homocysteine + H+  (cytosol)
   Genes: acid:CBP33_05660 or daer:H9K75_05340

9. S-Adenosyl-L-methionine:precorrin-4 C20-methyltransferase, EC 2.1.1.130
   S-Adenosyl-L-methionine + Precorrin 2 <-> Precorrin 3A + S-Adenosyl-homocysteine + H+  (cytosol)
   Genes: dts:BI380_25845

10. S-adenosyl-L-methionine:cobalt-factor-II C20-methyltransferase, EC 2.1.1.151
   S-Adenosyl-L-methionine + Cobalt-precorrin 2 <-> Cobalt-factor III + S-Adenosyl-homocysteine + H+  (cytosol)
   Genes: dts:BI380_25845

11. precorrin-3A,NADH:oxygen oxidoreductase (20-hydroxylating), EC 1.14.13.83
   Precorrin 3A + NADH + O2 + 2 H+ <-> H2O + NAD + Precorrin 3B  (cytosol)
   Genes: drg:H9K76_03160

12. Cobalt-Precorrin5A Hydrolase, EC 3.7.1.12
   H2O + Cobalt-precorrin 5 <-> H+ + Acetaldehyde + Cobalt-precorrin 5B  (cytosol)
   Genes: dts:BI380_25865

13. Precorrin 8X 11,12-methylmutase, EC 5.4.1.2, 5.4.99.61
   3 H+ + Precorrin 8 <-> Hydrogenobyrinate  (cytosol)
   Genes: dac:Daci_5850

14. rxn06887, EC 6.3.5.9
   2 H2O + 2 ATP + 2 L-Glutamine + Hydrogenobyrinate <-> 2 ADP + 2 Phosphate + 2 L-Glutamate + 2 H+ + Hydrogenobyrinate diamide  (cytosol)
   Genes: ctes:O987_11487

15. adenosylcobyric acid synthase (glutamine-hydrolysing), EC 6.3.5.10
   4 L-Glutamine + Adenosyl cobyrinate diamide + 4 H2O + 4 ATP <-> Adenosylcobyric acid + 4 ADP + 4 Phosphate + 4 L-Glutamate + 4 H+  (cytosol)
   Genes: aaa:Acav_1590

16. Cobyrinate:L-Glutamine Amido-Ligase (Adp-Forming), EC 6.3.5.11
   2 H2O + 2 ATP + 2 L-Glutamine + Cobyrinate <-> 2 ADP + 2 Phosphate + 2 L-Glutamate + 2 H+ + Cob(II)yrinate diamide  (cytosol)
   Genes: ctes:O987_11487

17. Hydrogenobyrinic-Acid-A,C-Diamide:Cobalt Cobalt-Ligase (Adp-Forming), EC 6.6.1.2
   Hydrogenobyrinate diamide + H2O + ATP + Co2+ <-> Cob(II)yrinate diamide + ADP + Phosphate + 5 H+  (cytosol)
   Genes: melm:C7H73_05385

18. Adenosylcobinamide-Phosphate Synthase, EC 6.3.1.10
   (R)-1-Aminopropan-2-yl phosphate + ATP + Adenosylcobyric acid <-> Adenosyl cobinamide phosphate + ADP + Phosphate + H+  (cytosol)
   Genes: drg:H9K76_15915 or rhf:EUB48_06335

19. rxn04413, EC 2.7.1.156
   GTP + Adenosyl cobinamide <-> GDP + H+ + Adenosyl cobinamide phosphate  (cytosol)
   Genes: dia:Dtpsy_1014

20. Adenosyl cobinamide phosphate guanyltransferase, EC 2.7.7.62
   GTP + Adenosyl cobinamide phosphate <-> Adenosylcobinamide-GDP + PPi  (cytosol)
   Genes: dia:Dtpsy_1014

21. Cobs, EC 2.7.8.26
   alpha-Ribazole + Adenosylcobinamide-GDP <-> Calomide + H+ + GMP  (cytosol)
   Genes: adn:Alide_0803

22. Atp:Cob(I)Alamin Co-Beta-Adenosyltransferase, EC 2.5.1.17
   Cbl + ATP <-> Calomide + Triphosphate  (cytosol)
   Genes: ajs:Ajs_0043 or aaa:Acav_1583

23. ATP:cobinamide Cobeta-adenosyltransferase, EC 2.5.1.17
   Cobinamide + ATP <-> Triphosphate + Adenosyl cobinamide  (cytosol)
   Genes: ajs:Ajs_0043 or aaa:Acav_1583

24. ATP:cob(I)yrinic acid-a,c-diamide Cobeta-adenosyltransferase, EC 2.5.1.17
   Cob(I)yrinate diamide + ATP <-> Adenosyl cobyrinate diamide + Triphosphate  (cytosol)
   Genes: ajs:Ajs_0043 or aaa:Acav_1583

25. adenosylcobyric acid:(R)-1-aminopropan-2-ol ligase (ADP-forming), EC 6.3.1.10
   1-Aminopropan-2-ol + ATP + Adenosylcobyric acid <-> Adenosyl cobinamide + ADP + Phosphate + H+  (cytosol)
   Genes: drg:H9K76_15915 or rhf:EUB48_06335

26. Adenosyl cobinamide kinase, EC 2.7.1.156
   Adenosyl cobinamide + ATP <-> Adenosyl cobinamide phosphate + ADP + H+  (cytosol)
   Genes: dia:Dtpsy_1014

27. CobT, EC 2.4.2.21
   Dimethylbenzimidazole + Nicotinate ribonucleotide <-> alpha-Ribazole 5'-phosphate + H+ + Niacin  (cytosol)
   Genes: bpsa:BBU_1201 or hyn:F9K07_17590

28. alpha-ribazole 5-phosphate phosphatase, EC 3.1.3.73
   H2O + alpha-Ribazole 5'-phosphate -> alpha-Ribazole + Phosphate  (cytosol)
   Genes: hpse:HPF_10165

29. Ferroxidase, Iron Ii:Oxygen Oxidoreductase, EC 1.16.3.1
   4 Fe2+ + O2 + 4 H+ <-> 4 fe3 + 2 H2O  (cytosol)
   Genes: magx:XM1_2201 or mxa:MXAN_3420 or ajs:Ajs_1074 or vam:C4F17_00500

30. RXN-10642, EC 4.1.1.37
   UroporphyrinogenI + 4 H+ -> CoproporphyrinogenI + 4 CO2  (cytosol)
   Genes: aav:Aave_4469

31. (S)-4-Amino-5-oxopentanoate 4,5-aminomutase, EC 5.4.3.8
   L-Glutamate1-semialdehyde <-> 5-Aminolevulinate  (cytosol)
   Genes: cbaa:SRAA_1672 or snr:SNOUR_37845

32. 5-Aminolevulinate hydro-lyase(adding 5-aminolevulinate and, EC 4.2.1.24
   2 5-Aminolevulinate -> Porphobilinogen + 2 H2O + H+  (cytosol)
   Genes: psu:Psesu_2830

33. (4-[2-carboxyethyl]-3-[carboxymethyl]pyrrol-2-yl)methyltransferase (hydrolysing), EC 2.5.1.61, 4.3.1.8
   H2O + 4 Porphobilinogen -> Hydroxymethylbilane + 4 NH3  (cytosol)
   Genes: amon:H9L24_21415

34. Hydroxymethylbilane hydro-lyase(cyclizing), EC 4.2.1.75
   Hydroxymethylbilane <-> H2O + UroporphyrinogenIII  (cytosol)
   Genes: dts:BI380_13075

35. Uroporphyrinogen Iii Decarboxylase, EC 4.1.1.37
   4 H+ + UroporphyrinogenIII -> 4 CO2 + CoproporphyrinogenIII  (cytosol)
   Genes: aav:Aave_4469

36. Coproporphyrinogen-Iii:S-Adenosyl-L-Methionine Oxidoreductase(Decarboxylating), EC 1.3.98.3, 1.3.99.22
   CoproporphyrinogenIII + 2 S-Adenosyl-L-methionine <-> 2 L-Methionine + ProtoporphyrinogenIX + 2 5'-Deoxyadenosine + 2 CO2  (cytosol)
   Genes: sth:STH483 or pol:Bpro_1208

37. protoporphyrinogen IX:menaquinone oxidoreductase, EC 1.3.5.3
   ProtoporphyrinogenIX + 3 mql7 <-> Protoporphyrin + 3 Menaquinol  (cytosol)
   Genes: spol:FH971_00085

38. Magnesium-protoporphyrin IX chelatase, EC 6.6.1.1
   Mg + Protoporphyrin + H2O + ATP <-> Mg-protoporphyrin IX + ADP + Phosphate + 3 H+  (cytosol)
   Genes: bsol:FSW04_05125 or melm:C7H73_05380 or mka:MK0192 or paut:Pdca_14000 or rhg:EXZ61_07980

39. FCLT, EC 4.99.1.1
   Protoporphyrin + Fe2+ <-> Heme + 2 H+  (cytosol)
   Genes: cser:CCO03_06815

40. Heme O Biosynthesis, EC 2.5.1.-
   Heme + H2O + Farnesyldiphosphate <-> hemeO + PPi + H+  (cytosol)
   Genes: simp:C6571_12035

41. Coproporphyrinogen Iii Oxidase, EC 1.3.3.3
   O2 + 2 H+ + CoproporphyrinogenIII -> 2 H2O + 2 CO2 + ProtoporphyrinogenIX  (cytosol)
   Genes: cbab:SMCB_0580

42. precorrin-8X methylmutase, EC 5.4.1.2, 5.4.99.60
   Cobalt-precorrin 8 <-> Cobyrinate + H+  (cytosol)
   Genes: dac:Daci_5850

43. Anaerobic Cobalt Chelatase, EC 4.99.1.3
   Co2+ + Sirohydrochlorin <-> Cobalt-precorrin 2 + 2 H+  (cytosol)
   Genes: kal:KALB_1452

Genes: dac:Daci_5843, drg:H9K76_03125, bsol:FSW04_05125, melm:C7H73_05380, mka:MK0192, paut:Pdca_14000, rhg:EXZ61_07980, fpr:FP2_02770, pth:PTH_0951, fpa:FPR_29210, aaa:Acav_1590, dhk:BO996_27410, sth:STH483, pol:Bpro_1208, dts:BI380_25850, psu:Psesu_2830, adn:Alide_0803, bpsa:BBU_1201, hyn:F9K07_17590, acid:CBP33_05660, daer:H9K75_05340, simp:C6571_12035, cbab:SMCB_0580, drg:H9K76_03160, magx:XM1_2201, mxa:MXAN_3420, ajs:Ajs_1074, vam:C4F17_00500, cser:CCO03_06815, amon:H9L24_21415, spol:FH971_00085, dts:BI380_25865, aav:Aave_4469, cbaa:SRAA_1672, snr:SNOUR_37845, dac:Daci_5850, kal:KALB_1452, hpse:HPF_10165, drg:H9K76_15915, rhf:EUB48_06335, dts:BI380_13075, melm:C7H73_05385, ctes:O987_11487, dts:BI380_25845, dia:Dtpsy_1014, ajs:Ajs_0043, aaa:Acav_1583

Subsystem: Porphyrin and chlorophyll metabolism